Phytohormone action > gibberellin > biosynthesis > gibberellin 3-oxidase
Sequoiadendron giganteum, MapMan bin assignment (PLAZA 5.0)

Identifier: 11.6.1.6
Parent bin: Phytohormone action > gibberellin > biosynthesis

Genes assigned to this bin (1):
- SEGI_17683
